MapMan bin: External stimuli response > salinity > gibberellin-abscisic acid signalling pathways crosstalk
Species: Phyllostachys edulis
Database: MapMan bin assignment (PLAZA 5.0)
Identifier: 26.6.2
Parent bin: External stimuli response > salinity
Child terms with annotated genes: External stimuli response > salinity > gibberellin-abscisic acid signalling pathways crosstalk > transcription factor (DELLA) (4); External stimuli response > salinity > gibberellin-abscisic acid signalling pathways crosstalk > ubiquitin protein ligase (XERICO) (3)

External stimuli response > salinity > gibberellin-abscisic acid signalling pathways crosstalk > transcription factor (DELLA) (4):
- PH02Gene13923
- PH02Gene48896
- PH02Gene09945
- PH02Gene42793

External stimuli response > salinity > gibberellin-abscisic acid signalling pathways crosstalk > ubiquitin protein ligase (XERICO) (3):
PH02Gene01236, PH02Gene05974, PH02Gene21557
